Cholesterol biosynthesis II (via 24,25-dihydrolanosterol)

Organism: Eragrostis curvula
Source: Plant Reactome R-ECU-1119286; GO: obsolete cholesterol biosynthetic process via 24,25-dihydrolanosterol (GO:0033488)

Inferred computationally, by protein orthology, from the curated rice pathway; names of forms and residue numbers follow that pathway's proteins.

Parent pathway: Fatty acid and lipid metabolism

Steps, following the curated links (steps without a link are placed after those that make their inputs):

Step 1. 4,4-dimethyl-5alpha-cholesta-8-en-3-beta-ol+O2+NAD(P)H->4alpha-hydroxymethyl-4beta-methyl-5alpha-cholesta-8-en-3beta-ol+H2O+NAD(P)+
Inputs: 4,4-dimethyl-5alpha-cholesta-8-en-3-beta-ol + O2 + NAD(P)H
Outputs: 4alpha-hydroxymethyl-4beta-methyl-5alpha-cholesta-8-en-3beta-ol + H2O + NAD(P)+
Compartment: cytosol
Catalysed by: EJB05_25641, C-4 methylsterol oxidase activity (EC 1.14.18.9)
Where:
  NAD(P)H = any of NADH, NADPH
  NAD(P)+ = any of NAD+, NADP+
Next: step 2

Step 2. 4alpha-hydroxymethyl-4beta-methyl-5alpha-cholesta-8-en-3beta-ol+O2+NAD(P)H->4alpha-formyl-4beta-methyl-5alpha-cholesta-8-en-3beta-ol+H2O+NAD(P)+
Inputs: 4alpha-hydroxymethyl-4beta-methyl-5alpha-cholesta-8-en-3beta-ol + O2 + NAD(P)H
Outputs: 4alpha-formyl-4beta-methyl-5alpha-cholesta-8-en-3beta-ol + H2O + NAD(P)+
Compartment: cytosol
Catalysed by: EJB05_25641, C-4 methylsterol oxidase activity (EC 1.14.18.9)
Next: step 3

Step 3. 4alpha-formyl-4beta-methyl-5alpha-cholesta-8-en-3beta-ol+O2+NAD(P)H->4alpha-carboxy-4beta-methyl-5alpha-cholesta-8-en-3beta-ol+H2O+NAD(P)+
Inputs: 4alpha-formyl-4beta-methyl-5alpha-cholesta-8-en-3beta-ol + O2 + NAD(P)H
Outputs: 4alpha-carboxy-4beta-methyl-5alpha-cholesta-8-en-3beta-ol + H2O + NAD(P)+
Compartment: cytosol
Catalysed by: EJB05_25641, C-4 methylsterol oxidase activity (EC 1.14.18.9)

Step 4. 4alpha-methyl-cholesta-8-enol+O2+NAD(P)H->4alpha-hydroxymethyl-5alpha-cholesta-8-en-3beta-ol+H2O+NAD(P)+
Inputs: 4alpha-methyl-cholesta-8-enol + O2 + NAD(P)H
Outputs: 4alpha-hydroxymethyl-5alpha-cholesta-8-en-3beta-ol + H2O + NAD(P)+
Compartment: cytosol
Catalysed by: EJB05_25641, C-4 methylsterol oxidase activity (EC 1.14.18.9)
Next: step 5

Step 5. 4alpha-hydroxymethyl-5alpha-cholesta-8-en-3beta-ol+O2+NAD(P)H->4alpha-formyl-5alpha-cholesta-8-en-3beta-ol+H2O+NAD(P)+
Inputs: 4alpha-hydroxymethyl-5alpha-cholesta-8-en-3beta-ol + O2 + NAD(P)H
Outputs: 4alpha-formyl-5alpha-cholesta-8-en-3beta-ol + H2O + NAD(P)+
Compartment: cytosol
Catalysed by: EJB05_25641, C-4 methylsterol oxidase activity (EC 1.14.18.9)
Next: step 6

Step 6. 4alpha-formyl-5alpha-cholesta-8-en-3beta-ol+O2+NAD(P)H->4alpha-carboxy-5alpha-cholesta-8-en-3beta-ol+H2O+NAD(P)+
Inputs: 4alpha-formyl-5alpha-cholesta-8-en-3beta-ol + O2 + NAD(P)H
Outputs: 4alpha-carboxy-5alpha-cholesta-8-en-3beta-ol + H2O + NAD(P)+
Compartment: cytosol
Catalysed by: EJB05_25641, C-4 methylsterol oxidase activity (EC 1.14.18.9)

Step 7. Farnesyl-diphosphate farnesyltransferase
Inputs: FAPP
Outputs: PPi + PSQPP
Compartment: cytosol
Catalysed by: Homologues of squalene synthetase (LOC_OS03G59040.1), obsolete farnesyl-diphosphate farnesyltransferase activity (EC 2.5.1.21)
Where:
  FAPP = 2-trans,6-trans-farnesyl diphosphate(3-)
  PSQPP = presqualene diphosphate
  Homologues of squalene synthetase (LOC_OS03G59040.1) = any of EJB05_03954, EJB05_03974
Next: step 8

Step 8. presqualene diphosphate+NAD(P)H->squalene+NAD(P)++diphosphate
Inputs: PSQPP + NAD(P)H
Outputs: SQNE + NAD(P)+ + PPi
Compartment: cytosol
Catalysed by: Homologues of squalene synthetase (LOC_OS03G59040.1), obsolete farnesyl-diphosphate farnesyltransferase activity (EC 2.5.1.21)
Where:
  SQNE = squalene

Step 9. zymostenol->lathosterol
Inputs: ZSOL
Outputs: lathosterol
Compartment: cytosol
Catalysed by: Homologues of 3-beta-hydroxysteroid-Delta-isomerase (LOC_OS01G01369.1), cholestenol delta-isomerase activity (EC 5.3.3.5)
Where:
  ZSOL = zymosterol
  lathosterol = 5alpha-cholest-7-en-3beta-ol
  Homologues of 3-beta-hydroxysteroid-Delta-isomerase (LOC_OS01G01369.1) = any of EJB05_32030, EJB05_56542

Genes (5): EJB05_03954, EJB05_03974, EJB05_25641, EJB05_32030, EJB05_56542